Organism: Boechera stricta
Source: BstrictaCyc enzyme list, placed on PMN pathways by enzyme name (computationally predicted pathway/genome database)

Reactions in order:
1. a phosphate monoester + H2O => an alcohol + phosphate (EC 3.1.3.2)
   enzyme: acid phosphatase / phosphotransferase, encoded by Bostr.19424s0604, Bostr.17775s0006, Bostr.28794s0015, Bostr.25628s0001, Bostr.15697s0012, Bostr.2021s0130, Bostr.7867s0773, Bostr.18351s0107, Bostr.7867s1494, Bostr.7867s0322, Bostr.5241s0001, Bostr.7867s0772, Bostr.7867s0770, Bostr.0556s0012, Bostr.14712s0001, Bostr.18351s0281, Bostr.0556s0013, Bostr.22252s0321, Bostr.15774s0267, Bostr.2570s0169, Bostr.18473s0375, Bostr.26675s0350, Bostr.11793s0107, Bostr.11793s0110, Bostr.11793s0106, Bostr.10040s0142, Bostr.25463s0418, Bostr.23794s0211, Bostr.23794s0831, Bostr.29044s0106, Bostr.25219s0053, Bostr.13404s0051, Bostr.5763s0042, Bostr.26527s0071, Bostr.8169s0044, Bostr.3148s0057, Bostr.0124s0190, Bostr.19424s0891
   enzyme: acid phosphatase, encoded by Bostr.7867s0803

Genes (39): Bostr.19424s0604, Bostr.17775s0006, Bostr.28794s0015, Bostr.25628s0001, Bostr.15697s0012, Bostr.2021s0130, Bostr.7867s0773, Bostr.18351s0107, Bostr.7867s1494, Bostr.7867s0322, Bostr.5241s0001, Bostr.7867s0772, Bostr.7867s0803, Bostr.7867s0770, Bostr.0556s0012, Bostr.14712s0001, Bostr.18351s0281, Bostr.0556s0013, Bostr.22252s0321, Bostr.15774s0267, Bostr.2570s0169, Bostr.18473s0375, Bostr.26675s0350, Bostr.11793s0107, Bostr.11793s0110, Bostr.11793s0106, Bostr.10040s0142, Bostr.25463s0418, Bostr.23794s0211, Bostr.23794s0831, Bostr.29044s0106, Bostr.25219s0053, Bostr.13404s0051, Bostr.5763s0042, Bostr.26527s0071, Bostr.8169s0044, Bostr.3148s0057, Bostr.0124s0190, Bostr.19424s0891

Pathway name: phosphate acquisition

Identifier: PWY-6348
Pathway class: Phosphorus Compound Metabolism
Evidence in the reference record: computational

Summary (from the reference record of this pathway):
General Background Plant growth and development requires macro and micronutrients, some of which are available only from external sources like the soil in which they grow. Phosphorous is one such essential macronutrient, it is usually absorbed and utilized by the plants in the form of phosphate (also known as inorganic phosphate, or Pi) [PMID 18713395]. Many soils are deficient in phosphate, leading to phosphate starvation for plants growing in them. Plants develop several strategies to overcome phosphate limitation, including morphological, biochemical and physiological responses to enhance the acquisition of this vital macronutrient. These combined responses enhance the chances of plants to survive the prospects of phosphate starvation. Due to continous leaching, ancient soils are known to become limited in the availability of phosphate. Once absorbed, the phosphate is utilized inside the cells at optimum cellular concentration for the various developmental and biochemical processes. Phosphate acquisition is a complicated process and has various modified routes. The phosphate homeostasis is maintained by acquisition, limited consumption and effective recycling, when the supply and demand is not equitable. The molecular basis for these strategies is being studied in a number of species [PMID 19168668]. The Gulf Ryegrass is an ideal model plant as it hyperaccumulates phosphate utilizing multiple acquisition and mobilization systems under varying phosphate regimes [PMID 1882180]. In some plants the chief enzymes that partcipate in the transport and recycling of phosphate are developmentally regulated [PMID 12021284]. About This Pathway The Purple Acid Phosphatases (PAP's) are said to play a role in phosphate salvaging when cells are depleted or starved of phosphate and under oxidative stress. Thus PAP's are crucial for the cellular metabolism and energy transduction processes. PAP's have also been isolated from mammalian and fungal sources, although the physiological function of these enzymes has yet to be established [PMID 10510276]. Genes encoding such enzymes are also present in some bacteria, including cyanobacteria, but their role is not clear. It has been suggested that they prevent damage caused by generated by invaded host cells (mycobacteria) or by the light-harvesting complex (cyanobacteria) [PMID 11024303]. However, the enzyme of Burkholderia cenocepacia J2315 is induced by lack of phosphate and excreted from the cell, suggesting it may be involved in phosphate acquisition [PMID 19376213]. The PAP enzymes may exist in two forms: the inactive purple form, where the redox-active iron is in the ferric state, and the active pink form, where the iron is reduced to the ferrous state.The PAP's are expressed in a tissue specific manner and often exist as isozymes [PMID 16244908, 15375722]. The isozymes exhibit variation in molecular structure, substrate specficity and localization. Some PAP's, such as alkaline peroxidase / purple acid phosphatase from Solanum lycopersicum, are multifunctional enzymes that have both a purple acid phosphatase and an alkaline peroxidase function. These enzymes are hypothesized to function in the production of reactive oxygen species (ROS) [PMID 12473124]. The phosphatase and oxygen radical-generating activities of PAP's are functionally independent, similar to those of mammalian PAP [PMID 11890682].
